Protein modification > lipidation > glycophosphatidylinositol (GPI) anchor addition > GPI pre-assembly > mannosyltransferase-I complex
Spirodela polyrhiza, MapMan bin assignment (MapMan store resource 545)

Identifier: 18.3.4.1.3
Parent bin: Protein modification > lipidation > glycophosphatidylinositol (GPI) anchor addition > GPI pre-assembly
Child terms with annotated genes: Protein modification > lipidation > glycophosphatidylinositol (GPI) anchor addition > GPI pre-assembly > mannosyltransferase-I complex > alpha-1,4-mannosyltransferase component PIG-M (1)

Protein modification > lipidation > glycophosphatidylinositol (GPI) anchor addition > GPI pre-assembly > mannosyltransferase-I complex > alpha-1,4-mannosyltransferase component PIG-M (1):
spipo13g0049400
